miR-1-3p/206 (seed GGAAUGU)
Gallus gallus, TargetScanHuman 8.0

Members: gga-miR-1a-3p UGGAAUGUAAAGAAGUAUGUA; gga-miR-1b-3p UGGAAUGUUAAGAAGUAUGUA; gga-miR-206 UGGAAUGUAAGGAAGUGUGUGG

Method: default predictions from seed matches in 3' UTRs; a lower score predicts stronger repression; sites lie in this species' sequence aligned to the human 3' UTR, and genes are matched by the human symbol

Cumulative weighted context++ score -0.4 or lower (57):
- ADPGK (ADP dependent glucokinase)
- ALKAL2 (ALK and LTK ligand 2)
- ARCN1 (archain 1)
- AZIN1 (antizyme inhibitor 1)
- BCL7A (BAF chromatin remodeling complex subunit BCL7A)
- CLCN3 (chloride voltage-gated channel 3)
- CLTC (clathrin heavy chain)
- CNN3 (calponin 3)
- CORO1C (coronin 1C)
- DNAH10OS
- E2F5 (E2F transcription factor 5)
- EIF1AX (eukaryotic translation initiation factor 1AX)
- ETS1 (v-ets avian erythroblastosis virus E26 oncogene homolog 1)
- FNBP1L (formin binding protein 1 like)
- GJA1 (gap junction protein alpha 1)
- GLCCI1 (glucocorticoid induced 1)
- GPR137C (G protein-coupled receptor 137C)
- HDGFRP3 (hepatoma-derived growth factor, related protein 3)
- HS3ST3B1
- KMT2E (lysine methyltransferase 2E)
- LRATD1 (LRAT domain containing 1)
- MAN1C1 (mannosidase, alpha, class 1C, member 1)
- MEOX2 (mesenchyme homeobox 2)
- MFSD14A (major facilitator superfamily domain containing 14A)
- MMD (monocyte to macrophage differentiation associated)
- MNT (MAX network transcriptional repressor)
- MPP5 (membrane palmitoylated protein 5)
- MSANTD2 (Myb/SANT DNA binding domain containing 2)
- MTHFD2 (methylenetetrahydrofolate dehydrogenase (NADP+ dependent) 2, methenyltetrahydrofolate cyclohydrolase)
- NCL (nucleolin)
- NUTF2 (nuclear transport factor 2)
- PAX3 (paired box 3)
- PAX7 (paired box 7)
- PDGFA (platelet derived growth factor subunit A)
- PDIK1L (PDLIM1 interacting kinase 1 like)
- PGRMC1 (progesterone receptor membrane component 1)
- PLPPR4 (phospholipid phosphatase related 4)
- PTPRG (protein tyrosine phosphatase, receptor type G)
- RAB5A (RAB5A, member RAS oncogene family)
- RRBP1 (ribosome binding protein 1)
- RSPO3 (R-spondin 3)
- SKIDA1 (SKI/DACH domain containing 1)
- SLC44A1 (solute carrier family 44 (choline transporter), member 1)
- SMARCB1 (SWI/SNF related, matrix associated, actin dependent regulator of chromatin, subfamily b, member 1)
- SMIM14 (small integral membrane protein 14)
- SNAI2 (snail family transcriptional repressor 2)
- SPRED1 (sprouty related EVH1 domain containing 1)
- STC2 (stanniocalcin 2)
- TMEM243 (transmembrane protein 243)
- TMSB4B (thymosin beta 4B)
- TMSB4X (thymosin beta 4X)
- UBE2H (ubiquitin conjugating enzyme E2 H)
- UST (uronyl 2-sulfotransferase)
- VEGFA (vascular endothelial growth factor A)
- WDR48 (WD repeat domain 48)
- YWHAZ (tyrosine 3-monooxygenase/tryptophan 5-monooxygenase activation protein zeta)
- ZFP36L1 (ZFP36 like 1 zinc finger CCCH-type)

Score from -0.4 to -0.2 (120):
ACTB ADAMTS3 ALG11 ANP32E AP3D1 ARHGAP21 ASPH ATF2 ATP6V1A BACH2 CABLES2 CALM2 CCND2 CCZ1 CCZ1B CD164 CITED2 CLOCK CPEB1 CTTNBP2NL DDX17 DHX15 EIF5A2 EYA4 FAM155A
FAM91A1 FBXW7 FGFR3 FUBP1 FZD7 GFRA1 GLIS2 GNAQ H3-3A H3-3B HAND2 HDAC4 HNRNPA3 HNRNPK HNRNPU HSP90B1 HSPD1 HSPE1 IGF1 JARID2 KALRN KIF2A KLF4 KTN1 LRCH1
MATR3 MECOM MEIS1 MIER1 MIPOL1 MTSS1 MXD1 MYEF2 NAB1 NDFIP2 NECTIN3 NET1 NEXMIF NFATC3 NR4A2 NR4A3 PFN2 PHLDA2 PICALM PLEKHA1 POTEF POTEG POTEI POTEM PPP4R2
PPP4R3B PRKACB PTBP1 PTMA PTPN1 PTPRS RAP1B RARB RASA1 RNF150 RNF165 RNF38 RNGTT RSBN1 RYBP SFPQ SLC10A7 SLC39A10 SLC39A9 SLC45A4 SRI SRSF1 SYT1 SYT14 TAOK3
TBC1D15 TBP TGFBR3 THAP12 THBS1 TMCC1 TNKS2 TRIM2 UBR5 UTRN WBP1L WDR1 WHSC1L1 XKR4 XPO6 YWHAQ ZFP36L2 ZNF148 ZNF800 ZZZ3

Score weaker than -0.2, or not scored (181):
ABCA1, ADGRA3, AKAP11, AKAP13, ALX1, ANKIB1, ANKRD10, AP1G1, ARFIP1, ARHGEF3, ARID2, ARPC1A, ASH1L, ASXL3, ATG3, ATP6V1B2, ATXN2, ATXN7L1, BDNF, BICD1, BMPR1B, BTAF1, CALM1, CAMK4, CASK,
CBL, CBX8, CCDC85C, CCND1, CERT1, COL19A1, CPED1, CREB5, CREM, CRIM1, CTBP2, CTNND2, DBNL, DDX3X, DDX3Y, DDX5, DICER1, DLG1, DLG2, DNMT3A, DONSON, DSE, EFNB2, EIF4E, EIF4E3,
ELF1, ELOVL6, EML4, EPB41L4B, EPC1, ERBIN, FAM126A, FBXO33, FNDC3A, FNDC3B, FOXP1, FRS2, G3BP1, G3BP2, GCLC, GDAP1L1, GLCE, GNB4, GPR158, GPR85, GTF2B, HCN1, HECW1, HIPK3, HIVEP2,
HMGN2P46, HMGN5, HOXA3, IL1RAPL1, ITGB1BP1, KAT6A, KAT6B, KCND3, KDELR2, KPNB1, LCOR, LEF1, LOC107048990, MAB21L1, MAGI2, MAML2, MAP3K1, MAPK3, MARCKS, MCTP1, METRNL, MGAT4A, MON2, MPP7, MYLK,
NAMPTP1, NBEA, NFAT5, NOL4L, NPAS3, NRCAM, NRP1, PAX6, PDCD10, PDCD4, PDE7A, PDHA2, PHLDA1, PLAG1, PPP2R2D, PPP2R5A, PSEN1, PTPN4, PTPRD, RAPGEF2, RBMXL1, RNF111, RNF44, ROR1, RORA,
RSBN1L, RSF1, SCML2, SEC62, SEC63, SEMA6D, SFMBT2, SGIP1, SH3GL1, SLC25A25, SLC25A36, SLC30A9, SLC38A2, SLC5A3, SMG7, SNAP25, SNX2, SOX6, SP2, SPEG, SPTLC3, STAG2, STK39, SULF1, SUZ12,
SYNCRIP, TCF7L2, TEX2, TGIF1, THRB, TIMP3, TNPO1, TOMM70, TPM3, TRPS1, TTC7B, TWF1, UNC50, USP33, VAMP4, VEZF1, VGLL4, VMP1, WASL, YES1, YWHAB, ZADH2, ZC2HC1C, ZFHX4, ZMYND11,
ZMYND8, ZNF236, ZNF281, ZNF516, ZNF652, ZNF827
